Organism: Chenopodium quinoa
Source: MapMan bin assignment (MapMan store resource 546)

Genes assigned to this bin (2):
- aur62015273-ra
- aur62018070-ra

MapMan bin: Cell division > cell cycle organisation > chromatin condensation > condensin I/II complex > condensin-II-specific components > regulatory Kleisin component CAP-H2
Identifier: 13.2.2.1.4.3
Parent bin: Cell division > cell cycle organisation > chromatin condensation > condensin I/II complex > condensin-II-specific components
